One subsystem of AGORA2 Edwardsiella tarda FL6 60, a genome-scale metabolic model of Edwardsiella tarda FL6 60, version 2.01: 25 reactions and 23 genes.

- (R)-2,3-Dihydroxy-3-methylbutanoate -> 3-methyl-2-oxobutanoate + H2O in the cytosol. dihydroxy-acid dehydratase (2,3-dihydroxy-3-methylbutanoate) (EC 4.2.1.9), encoded by 718251.5.64.peg.
- 3-Carboxy-3-hydroxy-4-methylpentanoate + CoA + H+ <-> 3-methyl-2-oxobutanoate + Acetyl-CoA + H2O in the cytosol. 3-methyl-2-oxobutanoate synthase (EC 2.3.3.13, 4.1.3.12), encoded by 718251.5.581.peg.
- 2-Oxoglutarate + L-valine <-> 3-methyl-2-oxobutanoate + L-glutamate in the cytosol. Valine Transaminase (EC 2.6.1.42, 2.6.1.6), encoded by 718251.5.63_18.peg.
- Pyruvate + L-valine <-> 3-methyl-2-oxobutanoate + L-alanine in the cytosol. Valine-pyruvate aminotransferase, reversible (EC 2.6.1.66), encoded by 718251.5.10.peg.
- 2-Oxoglutarate + L-isoleucine <-> 3-methyl-2-oxopentanoate + L-glutamate in the cytosol. Isoleucine Transaminase (EC 2.6.1.42), encoded by 718251.5.63_18.peg.
- 3-methyl-2-oxopentanoate + CoA + NAD+ -> 2-methylbutanoyl-CoA(4-) + CO2 + NADH in the cytosol. 2-oxoisovalerate dehydrogenase (acylating; 3-methyl-2-oxopentanoate) (EC 1.2.1.25), no gene assigned.
- 2-Oxoglutarate + L-leucine <-> 4-methyl-2-oxopentanoate + L-glutamate in the cytosol. Leucine Transaminase (EC 2.6.1.42, 2.6.1.6, 2.6.1.67), encoded by 718251.5.63_18.peg.
- 4-methyl-2-oxopentanoate + CoA + NAD+ <-> CO2 + Isovaleryl-CoA + NADH in the cytosol. 2-oxoisovalerate dehydrogenase (acylating; 4-methyl-2-oxopentaoate) (EC 1.2.1.25), no gene assigned.
- D-erythro-3-Methylmalate + NAD+ -> 2-Oxobutanoate + CO2 + NADH in the cytosol. (2R,3S)-3-methylmalate:NAD+ oxidoreductase, encoded by 718251.5.580.peg.
- 2-Oxobutanoate + Hydroxy ethyl Thiamin diphosphate <-> (S)-2-Aceto-2-hydroxybutanoate + Thiamine diphosphate in the cytosol. (S)-2-Aceto-2-hydroxybutanoate pyruvate-lyase (carboxylating) (EC 2.2.1.6), encoded by 718251.5.584_6.peg or 718251.5.585_7.peg or 718251.5.61_6.peg or 718251.5.62_7.peg.
- (S)-2-Aceto-2-hydroxybutanoate <-> (R)-3-Hydroxy-3-methyl-2-oxopentanoate in the cytosol. (S)-2-Aceto-2-hydroxybutanoate isomerase (EC 1.1.1.86, 5.4.99.3), encoded by 6666666.59001.peg.67.
- (R)-2,3-Dihydroxy-3-methylpentanoate + NADP+ <-> (R)-3-Hydroxy-3-methyl-2-oxopentanoate + H+ + NADPH in the cytosol. (R)-2,3-Dihydroxy-3-methylpentanoate:NADP+ oxidoreductase (EC 1.1.1.86), encoded by 6666666.59001.peg.67.
- (S)-2-Aceto-2-hydroxybutanoate + H+ + NADPH <-> (R)-2,3-Dihydroxy-3-methylpentanoate + NADP+ in the cytosol. ketol-acid reductoisomerase (2-Acetolactate) (EC 1.1.1.86), encoded by 718251.5.67.peg.
- (R)-2,3-Dihydroxy-3-methylpentanoate -> 3-methyl-2-oxopentanoate + H2O in the cytosol. Dihydroxy-acid dehydratase (2,3-dihydroxy-3-methylpentanoate) (EC 4.2.1.9), encoded by 718251.5.64.peg.
- H+ + Pyruvate + Thiamine diphosphate -> CO2 + Hydroxy ethyl Thiamin diphosphate in the cytosol. pyruvatethiamin diphosphate acetaldehydetransferase (EC 2.2.1.6), encoded by (6666666.59001.peg.583 and 6666666.59001.peg.584) or (6666666.59001.peg.61 and 6666666.59001.peg.62).
- (S)-2-Acetolactate + Thiamine diphosphate <-> Hydroxy ethyl Thiamin diphosphate + Pyruvate in the cytosol. 2-Acetolactate pyruvate-lyase (carboxylating) (EC 2.2.1.6), encoded by 718251.5.584_6.peg or 718251.5.585_7.peg or 718251.5.61_6.peg or 718251.5.62_7.peg.
- S-Acetyldihydrolipoamide + Thiamine diphosphate -> Hydroxy ethyl Thiamin diphosphate + lipoamide in the cytosol. Lipoamide synthase (EC 1.2.4.1), encoded by 6666666.59001.peg.617.
- 3-Carboxy-2-hydroxy-4-methylpentanoate + NAD+ <-> 3-Carboxy-4-methyl-2-oxopentanoate + H+ + NADH in the cytosol. 3-isopropylmalate dehydrogenase (EC 1.1.1.85), encoded by 718251.5.580.peg.
- 3-Carboxy-4-methyl-2-oxopentanoate + H+ -> 4-methyl-2-oxopentanoate + CO2 in the cytosol. 2-Oxo-4-methyl-3-carboxypentanoate decarboxylation (EC 1.1.1.85), no gene assigned.
- 3-Carboxy-2-hydroxy-4-methylpentanoate <-> 2-Isopropylmaleate + H2O in the cytosol. 3-isopropylmalate dehydratase (EC 4.2.1.33), encoded by 718251.5.1856_16.peg or 718251.5.1904_15.peg or 718251.5.1905_16.peg or 718251.5.578_16.peg or 718251.5.579_15.peg.
- 2-Isopropylmaleate + H2O <-> 3-Carboxy-3-hydroxy-4-methylpentanoate in the cytosol. 2-isopropylmalate hydratase (EC 4.2.1.33), encoded by 718251.5.1856_16.peg or 718251.5.1904_15.peg or 718251.5.1905_16.peg or 718251.5.578_16.peg or 718251.5.579_15.peg.
- (R)-2,3-Dihydroxy-3-methylbutanoate + NADP+ <-> (S)-2-Acetolactate + H+ + NADPH in the cytosol. ketol-acid reductoisomerase (2,3-dihydroxy-3-methylbutanoate) (EC 1.1.1.86), encoded by 718251.5.67.peg.
- (S)-2-Acetolactate <-> 2-Oxo-3-hydroxyisovalerate in the cytosol. (S)-2-Acetolactate isomerase (EC 5.4.99.3, 1.1.1.86), encoded by 718251.5.67.peg.
- (R)-2,3-Dihydroxy-3-methylbutanoate + NADP+ <-> 2-Oxo-3-hydroxyisovalerate + H+ + NADPH in the cytosol. ketol-acid reductoisomerase (2,3-dihydroxy-3-methylbutanoate) (EC 1.1.1.86), encoded by 718251.5.67.peg.
- 2-methylacetoacetyl-CoA(4-) + CoA -> Acetyl-CoA + Propanoyl-CoA in the cytosol. 2-Methylacetyl-CoA thiolase (EC 2.3.1.16), encoded by 6666666.59001.peg.1996 or 6666666.59001.peg.1895.

Subsystem: Valine, leucine, and isoleucine metabolism